A KEGG organism pathway
Organism: Acetivibrio clariflavus (Prokaryotes > Bacteria > Clostridia > Acetivibrio)
Genes are placed on KEGG's reference pathway by orthology. The organism may not use every step.

Reactions:
- Nitrogen => Ammonia. 16 ATP + Nitrogen + 8 Reduced ferredoxin + 8 H+ + 16 H2O <=> 16 Orthophosphate + 16 ADP + 8 Oxidized ferredoxin + 2 Ammonia + Hydrogen (R05185, EC 1.18.6.1). Catalysed by nitrogenase molybdenum-iron protein alpha chain: Clocl_1264, Clocl_1281, Clocl_2139, Clocl_2301, Clocl_3788; nitrogenase iron protein NifH: Clocl_1261, Clocl_2140, Clocl_2292; nitrogenase molybdenum-iron protein beta chain: Clocl_1265, Clocl_1280, Clocl_2138, Clocl_2302, Clocl_3789.
- Nitrite => Ammonia. Ammonia + 2 H2O + 6 Oxidized ferredoxin <=> Nitrite + 6 Reduced ferredoxin + 6 H+ (R00790, EC 1.7.7.1). Catalysed by ferredoxin-nitrite reductase: Clocl_3420.
- Ammonia => L-Glutamine. ATP + L-Glutamate + Ammonia <=> ADP + Orthophosphate + L-Glutamine (R00253, EC 6.3.1.2). Catalysed by glutamine synthetase: Clocl_1346, Clocl_3945.
- L-Glutamate <=> Ammonia. L-Glutamate + NADP+ + H2O <=> 2-Oxoglutarate + Ammonia + NADPH + H+ (R00248, EC 1.4.1.13, 1.4.1.4). Catalysed by glutamate dehydrogenase (NADP+): Clocl_0082; glutamate synthase (NADPH) large chain: Clocl_0016; glutamate synthase (NADPH) small chain: Clocl_0015, Clocl_0079.
- L-Glutamine => L-Glutamate. 2 L-Glutamate + NADP+ <=> L-Glutamine + 2-Oxoglutarate + NADPH + H+ (R00114, EC 1.4.1.13). Catalysed by glutamate synthase (NADPH) large chain: Clocl_0016; glutamate synthase (NADPH) small chain: Clocl_0015, Clocl_0079.
- Hydroxylamine => Ammonia. Ammonia + NAD+ + H2O <=> Hydroxylamine + NADH + H+ (R00143, EC 1.7.99.1). Catalysed by hydroxylamine reductase: Clocl_0917.

Name of this pathway: Nitrogen metabolism - Acetivibrio clariflavus
KEGG pathway ccl00910
Class: Metabolism > Energy metabolism

The biological process of the nitrogen cycle is a complex interplay among different microorganisms catalyzing different reactions, where nitrogen is found in various oxidation states ranging from +5 in nitrate to -3 in ammonia. The core nitrogen cycle involves four reduction pathways and two oxidation pathways. Nitrogen fixation is the process of reducing atmospheric molecular nitrogen to ammonia, a biologically useful reduced form incorporated into amino acids and other vital compounds. The ability of fixing atmospheric nitrogen by the nitrogenase enzyme complex is present in restricted prokaryotes (diazotrophs). The other reduction pathways are assimilatory nitrate reduction and dissimilatory nitrate reduction both for conversion to ammonia, and denitrification. Denitrification is a respiration in which nitrate or nitrite is reduced as a terminal electron acceptor under low oxygen or anoxic conditions, producing gaseous nitrogen compounds (N2, NO and N2O) to the atmosphere. The two oxidation pathways are nitrification and anaerobic ammonium oxidation (anammox). Nitrification is the oxidation of ammonia (NH3) with oxygen into nitrite followed by the oxidation of nitrite into nitrate. The first step is performed by ammonia-oxidizing microorganisms (e.g., Nitrosomonas and Nitrosococcus) and the second step by nitrite-oxidizing microorganisms (e.g., Nitrobacter). Anammox is a biochemical process of oxidizing ammonium (NH4+) into dinitrogen gas (N2) using nitrite as an electron acceptor. It occurs in the anammoxosome, a membrane bound compartment inside the cytoplasm, of anammox bacteria (e.g., Planctomycetes).

Modules complete in this genome:
- Nitrogen fixation, nitrogen => ammonia (M00175)
